Organism: Lysobacter enzymogenes. Proteins placed by automatic annotation (unreviewed entries).

Sub-pathway: UDP-alpha-D-glucuronate from UDP-alpha-D-glucose
Step 1 of 1: UDP-glucose 6-dehydrogenase (EC 1.1.1.22). Genes: ugd (GLE_2703, A0A0S2DHX0)
  UDP-alpha-D-glucose + 2 NAD(+) + H2O = UDP-alpha-D-glucuronate + 2 NADH + 3 H(+) [RHEA:23596]

Pathway: UDP-alpha-D-glucuronate biosynthesis (nucleotide-sugar biosynthesis) in Lysobacter enzymogenes.
